Organism: Desulforamulus ruminis DSM 2154. Proteins placed by automatic annotation (unreviewed entries).

Sub-pathway: L-histidine from 5-phospho-alpha-D-ribose 1-diphosphate
Step 1 of 9: ATP phosphoribosyltransferase (EC 2.4.2.17). Genes: hisG (Desru_1289, F6DPI6)
  1-(5-phospho-beta-D-ribosyl)-ATP + diphosphate = 5-phospho-alpha-D-ribose 1-diphosphate + ATP [RHEA:18473]
Step 3 of 9: phosphoribosyl-AMP cyclohydrolase (EC 3.5.4.19); phosphoribosyl-ATP diphosphatase (EC 3.6.1.31). Genes: hisI (Desru_1296, F6DPJ3)
  1-(5-phospho-beta-D-ribosyl)-5'-AMP + H2O = 1-(5-phospho-beta-D-ribosyl)-5-[(5-phospho-beta-D-ribosylamino)methylideneamino]imidazole-4-carboxamide [RHEA:20049]
  1-(5-phospho-beta-D-ribosyl)-ATP + H2O = 1-(5-phospho-beta-D-ribosyl)-5'-AMP + diphosphate + H(+) [RHEA:22828]
Step 4 of 9: 1-(5-phosphoribosyl)-5-[(5-phosphoribosylamino)methylideneamino]imidazole-4-carboxamide isomerase (EC 5.3.1.16). Genes: hisA (Desru_1294, F6DPJ1)
  1-(5-phospho-beta-D-ribosyl)-5-[(5-phospho-beta-D-ribosylamino)methylideneamino]imidazole-4-carboxamide = 5-[(5-phospho-1-deoxy-D-ribulos-1-ylimino)methylamino]-1-(5-phospho-beta-D-ribosyl)imidazole-4-carboxamide [RHEA:15469]
Step 5 of 9: imidazole glycerol-phosphate synthase (EC 4.3.2.10). Genes: hisF (Desru_1295, F6DPJ2)
  5-[(5-phospho-1-deoxy-D-ribulos-1-ylimino)methylamino]-1-(5-phospho-beta-D-ribosyl)imidazole-4-carboxamide + L-glutamine = D-erythro-1-(imidazol-4-yl)glycerol 3-phosphate + 5-amino-1-(5-phospho-beta-D-ribosyl)imidazole-4-carboxamide + L-glutamate + H(+) [RHEA:24793]
Step 5 of 9: imidazole glycerol-phosphate synthase (EC 4.3.2.10); glutaminase (EC 3.5.1.2). Genes: hisH (Desru_1293, F6DPJ0)
  5-[(5-phospho-1-deoxy-D-ribulos-1-ylimino)methylamino]-1-(5-phospho-beta-D-ribosyl)imidazole-4-carboxamide + L-glutamine = D-erythro-1-(imidazol-4-yl)glycerol 3-phosphate + 5-amino-1-(5-phospho-beta-D-ribosyl)imidazole-4-carboxamide + L-glutamate + H(+) [RHEA:24793]
  L-glutamine + H2O = L-glutamate + NH4(+) [RHEA:15889]
Step 6 of 9: imidazoleglycerol-phosphate dehydratase (EC 4.2.1.19). Genes: hisB (Desru_1292, F6DPI9)
  D-erythro-1-(imidazol-4-yl)glycerol 3-phosphate = 3-(imidazol-4-yl)-2-oxopropyl phosphate + H2O [RHEA:11040]
Step 7 of 9: histidinol-phosphate transaminase (EC 2.6.1.9). Genes: hisC (Desru_1291, F6DPI8)
  L-histidinol phosphate + 2-oxoglutarate = 3-(imidazol-4-yl)-2-oxopropyl phosphate + L-glutamate [RHEA:23744]
Step 8 of 9: histidinol-phosphatase (EC 3.1.3.15). Genes: Desru_3357 (F6DKE5), Desru_0968 (F6DKI4)
  L-histidinol phosphate + H2O = L-histidinol + phosphate [RHEA:14465]
Step 9 of 9: histidinol dehydrogenase (EC 1.1.1.23). Genes: hisD (Desru_1290, F6DPI7)
  L-histidinol + 2 NAD(+) + H2O = L-histidine + 2 NADH + 3 H(+) [RHEA:20641]

Not placed at a step:
Other members. Genes: hisZ (Desru_1288, F6DPI5)

Pathway: L-histidine biosynthesis (amino-acid biosynthesis) in Desulforamulus ruminis DSM 2154.
